Insulin secretion - Macaca mulatta (rhesus monkey)
KEGG pathway mcc04911
Organism: Macaca mulatta (rhesus monkey) (Eukaryotes > Animals > Mammals > Primates)
The steps and any description are KEGG's general ones. This genome's genes are matched to them by orthology.
Class: Organismal Systems > Endocrine system

Pancreatic beta cells are specialised endocrine cells that continuously sense the levels of blood sugar and other fuels and, in response, secrete insulin to maintain normal fuel homeostasis. Glucose-induced insulin secretion and its potentiation constitute the principal mechanism of insulin release. Glucose is transported by the glucose transporter (GLUT) into the pancreatic beta-cell. Metabolism of glucose generates ATP, which inhibits ATP-sensitive K+ channels and causes voltage-dependent Ca2+ influx. Elevation of [Ca2+]i triggers exocytotic release of insulin granules. Insulin secretion is further regulated by several hormones and neurotransmitters. Peptide hormones, such as glucagon-like peptide 1 (GLP-1), increase cAMP levels and thereby potentiate insulin secretion via the combined action of PKA and Epac2. Achetylcholine (ACh), a major parasympathetic neurotransmitter, binds to Gq-coupled receptors and activates phospholipase C- (PLC-), and the stimulatory effects involve activation of protein kinase C (PKC), which stimulates exocytosis. In addition, ACh mobilizes intracellular Ca2+ by activation of IP3 receptors.

## Interactions and regulation (reference wiring, genes placed by orthology)
* Key: -> activation, -| inhibition, => induced expression, =| repressed expression, --- binding, -+- dissociation, ..> indirect effect, -/- lost interaction, ... state change.
* ATP -| TRPM4/114675588 [TRPM4]; ABCC8
* Calcium cation -> CAMK2D group (CAMK2D, CAMK2G, CAMK2B, CAMK2A)
* GCG -> GLP1R
* GLP1R -> 100424899 [GNAS]/694289 [GNAS]
* 100424899 [GNAS]/694289 [GNAS] -> ADCY1 group (ADCY1, ADCY2, ADCY3, ADCY4, ADCY5, ADCY6, ADCY7, ADCY8, ADCY9)
* ADCY1 group -> 3',5'-Cyclic AMP
* 3',5'-Cyclic AMP -> PRKACG/PRKACB/PRKACA; RAPGEF4
* PRKACG/PRKACB/PRKACA -> CREB1 group (CREB1, ATF2, ATF4, CREB3, CREB3L1, CREB3L2, CREB3L4, CREB3L3, CREB5, ATF6B); CACNA1C group (CACNA1C, CACNA1D, CACNA1F, CACNA1S); PDX1; ITPR3
* PRKACG/PRKACB/PRKACA -| ABCC8
* PDX1 => INS
* CREB1 group => INS
* RAPGEF4 -> the complex of RIMS2 + PCLO; RYR2
* RAPGEF4 -| ABCC8
* the complex of RIMS2 + PCLO -> RAB3A
* GIP -> GPR119
* GPR119 -> 100424899 [GNAS]/694289 [GNAS]
* ADCYAP1 -> ADCYAP1R1
* ADCYAP1R1 -> 100424899 [GNAS]/694289 [GNAS]; GNAQ/GNA11
* GNAQ/GNA11 -> PLCB2 group (PLCB2, PLCB3, PLCB1, PLCB4)
* PLCB2 group -> D-myo-Inositol 1,4,5-trisphosphate; Diacylglycerol
* D-myo-Inositol 1,4,5-trisphosphate -> ITPR3
* Diacylglycerol -> PRKCA/PRKCB/PRKCG
* CCK -> CCKAR
* CCKAR -> GNAQ/GNA11
* Acetylcholine -> CHRM3
* CHRM3 -> GNAQ/GNA11
* Fatty acid -> FFAR1
* FFAR1 -> GNAQ/GNA11

## Genes
* FXYD2 (704049): sodium/potassium-transporting ATPase subunit gamma isoform X1 [K01538]
* ATP1A3 (706513): sodium/potassium-transporting ATPase subunit alpha-3 [K01539; EC 7.2.2.13]
* ATP1A1 (710368): sodium/potassium-transporting ATPase subunit alpha-1 [K01539; EC 7.2.2.13]
* ATP1A4 (719623): sodium/potassium-transporting ATPase subunit alpha-4 isoform X1 [K01539; EC 7.2.2.13]
* ATP1A2 (720191): sodium/potassium-transporting ATPase subunit alpha-2 [K01539; EC 7.2.2.13]
* ATP1B4 (696160): protein ATP1B4 [K01540]
* ATP1B1 (700443): sodium/potassium-transporting ATPase subunit beta-1 [K01540]
* ATP1B2 (716093): sodium/potassium-transporting ATPase subunit beta-2 [K01540]
* ATP1B3 (716682): sodium/potassium-transporting ATPase subunit beta-3 [K01540]
* PRKCA (718412): protein kinase C alpha type [K02677; EC 2.7.11.13]
* CHRM3 (708901): muscarinic acetylcholine receptor M3 [K04131]
* CCKAR (694742): cholecystokinin receptor type A [K04194]
* FFAR1 (708620): free fatty acid receptor 1 [K04325]
* PRKACG (700652): cAMP-dependent protein kinase catalytic subunit gamma [K04345; EC 2.7.11.11]
* PRKACB (709728): cAMP-dependent protein kinase catalytic subunit beta [K04345; EC 2.7.11.11]
* PRKACA (718632): cAMP-dependent protein kinase catalytic subunit alpha isoform X1 [K04345; EC 2.7.11.11]
* RAPGEF4 (698148): rap guanine nucleotide exchange factor 4 isoform X1 [K04351]
* ATF4 (703965): cyclic AMP-dependent transcription factor ATF-4 [K04374]
* ATF2 (699072): cyclic AMP-dependent transcription factor ATF-2 isoform X1 [K04450]
* CAMK2D (702504): calcium/calmodulin-dependent protein kinase type II subunit delta isoform X2 [K04515; EC 2.7.11.17]
* CAMK2G (705980): calcium/calmodulin-dependent protein kinase type II subunit gamma [K04515; EC 2.7.11.17]
* CAMK2B (706977): calcium/calmodulin-dependent protein kinase type II subunit beta isoform X11 [K04515; EC 2.7.11.17]
* CAMK2A (710540): calcium/calmodulin-dependent protein kinase type II subunit alpha isoform X1 [K04515; EC 2.7.11.17]
* INS (704534): insulin [K04526]
* STX1A (574205): syntaxin-1A [K04560]
* GLP1R (719548): glucagon-like peptide 1 receptor [K04581]
* ADCYAP1R1 (695483): pituitary adenylate cyclase-activating polypeptide type I receptor isoform X1 [K04587]
* 100424899: neuroendocrine secretory protein 55 [K04632]
* 694289: guanine nucleotide-binding protein G(s) subunit alpha isoforms XLas isoform X2 [K04632]
* GNAQ (705680): guanine nucleotide-binding protein G(q) subunit alpha [K04634]
* GNA11 (721649): guanine nucleotide-binding protein subunit alpha-11 [K04635]
* CACNA1C (721721): voltage-dependent L-type calcium channel subunit alpha-1C isoform X13 [K04850]
* CACNA1D (693924): voltage-dependent L-type calcium channel subunit alpha-1D isoform X1 [K04851]
* CACNA1F (715787): voltage-dependent L-type calcium channel subunit alpha-1F [K04853]
* CACNA1S (708706): voltage-dependent L-type calcium channel subunit alpha-1S [K04857]
* KCNMA1 (574103): calcium-activated potassium channel subunit alpha-1 [K04936]
* KCNMB1 (700624): calcium-activated potassium channel subunit beta-1 [K04937]
* KCNMB2 (710221): calcium-activated potassium channel subunit beta-2 [K04938]
* KCNMB3 (709856): calcium-activated potassium channel subunit beta-3 isoform X4 [K04939]
* KCNMB4 (717360): calcium-activated potassium channel subunit beta-4 [K04941]
* KCNN1 (720091): potassium intermediate/small conductance calcium-activated channel subfamily N member 1 [K04942]
* KCNN2 (695374): small conductance calcium-activated potassium channel protein 2 isoform X1 [K04943]
* KCNN3 (574397): potassium intermediate/small conductance calcium-activated channel subfamily N member 3 [K04944]
* KCNN4 (712383): intermediate conductance calcium-activated potassium channel protein 4 [K04945]
* ITPR3 (718040): inositol 1,4,5-trisphosphate receptor type 3 isoform X1 [K04960]
* RYR2 (717179): ryanodine receptor 2 isoform X1 [K04962]
* 114675588: transient receptor potential cation channel subfamily M member 4 [K04979]
* TRPM4 (719120): transient receptor potential cation channel subfamily M member 4 [K04979]
* KCNJ11 (696722): ATP-sensitive inward rectifier potassium channel 11 [K05004]
* ABCC8 (654490): ATP-binding cassette sub-family C member 8 isoform X1 [K05032]
* CCK (100430777): cholecystokinin [K05226]
* GIP (698335): gastric inhibitory polypeptide [K05258]
* GCG (705508): glucagon [K05259]
* ADCYAP1 (100424113): LOW QUALITY PROTEIN: pituitary adenylate cyclase-activating polypeptide [K05262]
* KCNU1 (697748): potassium channel subfamily U member 1 isoform X1 [K05274]
* PLCB2 (701951): 1-phosphatidylinositol 4,5-bisphosphate phosphodiesterase beta-2 [K05858; EC 3.1.4.11]
* PLCB3 (717764): 1-phosphatidylinositol 4,5-bisphosphate phosphodiesterase beta-3 [K05858; EC 3.1.4.11]
* PLCB1 (718387): 1-phosphatidylinositol 4,5-bisphosphate phosphodiesterase beta-1 [K05858; EC 3.1.4.11]
* PLCB4 (718418): 1-phosphatidylinositol 4,5-bisphosphate phosphodiesterase beta-4 isoform X3 [K05858; EC 3.1.4.11]
* CREB1 (708717): cyclic AMP-responsive element-binding protein 1 [K05870]
* SLC2A1 (698931): solute carrier family 2, facilitated glucose transporter member 1 [K07299]
* SLC2A2 (695538): solute carrier family 2, facilitated glucose transporter member 2 isoform X1 [K07593]
* PDX1 (710936): pancreas/duodenum homeobox protein 1 [K07594]
* RAB3A (719400): ras-related protein Rab-3A [K07882]
* ADCY1 (697230): adenylate cyclase type 1 isoform X1 [K08041; EC 4.6.1.1]
* ADCY2 (695328): adenylate cyclase type 2 [K08042; EC 4.6.1.1]
* ADCY3 (693523): adenylate cyclase type 3 [K08043; EC 4.6.1.1]
* ADCY4 (714684): adenylate cyclase type 4 isoform X1 [K08044; EC 4.6.1.1]
* ADCY5 (715897): adenylate cyclase type 5 [K08045; EC 4.6.1.1]
* ADCY6 (707978): adenylate cyclase type 6 isoform X1 [K08046; EC 4.6.1.1]
* ADCY7 (694730): adenylate cyclase type 7 [K08047; EC 4.6.1.1]
* ADCY8 (695792): adenylate cyclase type 8 isoform X1 [K08048; EC 4.6.1.1]
* ADCY9 (706789): adenylate cyclase type 9 isoform X1 [K08049; EC 4.6.1.1]
* GPR119 (703368): glucose-dependent insulinotropic receptor [K08424]
* CREB5 (697718): cyclic AMP-responsive element-binding protein 5 isoform X1 [K09047]
* CREB3 (696350): cyclic AMP-responsive element-binding protein 3 [K09048]
* CREB3L1 (713391): cyclic AMP-responsive element-binding protein 3-like protein 1 isoform X1 [K09048]
* CREB3L2 (714981): cyclic AMP-responsive element-binding protein 3-like protein 2 [K09048]
* CREB3L4 (715951): cyclic AMP-responsive element-binding protein 3-like protein 4 [K09048]
* CREB3L3 (721825): cyclic AMP-responsive element-binding protein 3-like protein 3 isoform X1 [K09048]
* ATF6B (717050): cyclic AMP-dependent transcription factor ATF-6 beta isoform X1 [K09049]
* GCK (699728): glucokinase isoform X1 [K12407; EC 2.7.1.2]
* VAMP2 (574134): vesicle-associated membrane protein 2 [K13504]
* RIMS2 (694366): regulating synaptic membrane exocytosis protein 2 [K15297]
* PCLO (708685): protein piccolo [K16882]
* SNAP25 (574204): synaptosomal-associated protein 25 [K18211]
* PRKCB (701195): protein kinase C beta type [K19662; EC 2.7.11.13]
* PRKCG (720263): protein kinase C gamma type [K19663; EC 2.7.11.13]
